# Protein homeostasis > protein quality control > mitochondrial Hsp70 chaperone system > co-chaperone (Hsp40)

Organism: Fragaria vesca
Source: MapMan bin assignment (PLAZA 5.0)

Genes assigned to this bin (3):
- FvH4_5g36030
- FvH4_2g18630
- FvH4_7g00600

Identifier: 19.1.3.2
Parent bin: Protein homeostasis > protein quality control > mitochondrial Hsp70 chaperone system
